Organism: Mus musculus (translated from human by orthology)
Evidence: text mining, prediction, high-throughput screens or automatic expansion of pathway diagrams; not curated as such by hand

Text-mined or predicted regulation:
Transcription factors without a cited paper, each regulates transcription of [this gene product]: Egr1, Hnf4a, Stat1 [PAZAR, DoRothEA confidence D]

Target: Cimip2b
Identifier: A2AIP0
Protein name: Ciliary microtubule inner protein 2B